Reactions with no subsystem in unclassified Acidaminococcaceae (metagenomic species pangenome msp_0869) (part 1 of 2)
Subsystem of Gut microbiome atlas model msp_0869, a genome-scale metabolic model of unclassified Acidaminococcaceae (metagenomic species pangenome msp_0869). It holds 391 reactions.

- 2 Melitose <-> Sucrose + 1F-alpha-D-Galactosylraffinose in the cytosol. Raffinose:raffinose alpha-D-galactosyltransferase (EC 2.4.1.166), no gene assigned.
- NADH + H+ + CoA-disulfide -> NAD + 2 CoA in the cytosol. CoA:NAD+ oxidoreductase (EC 1.8.1.14), no gene assigned.
- Phosphate + PPi -> H2O + Triphosphate in the cytosol. Triphosphate phosphohydrolase (EC 3.6.1.25, 3.6.1.1), no gene assigned.
- ADP + H+ + Triphosphate -> ATP + PPi in the cytosol. ATP:polyphosphate phosphotransferase (EC 2.7.4.1), no gene assigned.
- AMP + H+ + Triphosphate <-> ADP + PPi in the cytosol. adenylate kinase (Inorganic triphosphate) (EC 2.7.4.3), no gene assigned.
- H2O + Adenosine 3-5-bisphosphate -> Phosphate + AMP + H+ in the cytosol. Adenosine 3',5'-bisphosphate 3'(2')-phosphohydrolase (EC 3.1.3.7), no gene assigned.
- NH3 + S-Inosyl-L-homocysteine -> H2O + S-Adenosyl-homocysteine + H+ in the cytosol. S-Adenosyl-L-homocysteine aminohydrolase (EC 3.5.4.28), no gene assigned.
- 2 S-Adenosyl-L-methionine + 2 H+ + Uroporphyrin III <-> 2 S-Adenosyl-homocysteine + Sirohydrochlorin in the cytosol. S-Adenosyl-L-methionine:uroporphyrin-III C-methyltransferase (EC 2.1.1.107), no gene assigned.
- S-Adenosyl-L-methionine + Arsenite <-> S-Adenosyl-homocysteine + 2 H+ + Methylarsonate in the cytosol. S-adenosyl-L-methionine:arsenite As-methyltransferase (EC 2.1.1.137), no gene assigned.
- S-Adenosyl-L-methionine + Cobalt-precorrin 2 <-> S-Adenosyl-homocysteine + H+ + Cobalt-precorrin 3 in the cytosol. S-adenosyl-L-methionine:cobalt-factor-II C20-methyltransferase (EC 2.1.1.151), no gene assigned.
- 2 S-Adenosyl-L-methionine + UroporphyrinogenIII <-> 2 S-Adenosyl-homocysteine + 4 H+ + Sirohydrochlorin in the cytosol. uroporphyrinogen methyltransferase (EC 2.1.1.107), no gene assigned.
- Fe2+ + Sirohydrochlorin <-> 2 H+ + Siroheme in the cytosol. sirohydrochlorin ferrochelatase, no gene assigned.
- 54.613 H2O + 59.98 ATP + 0.001787 NAD + 4.5e-05 NADH + 0.000335 NADPH + 0.000112 NADP + 0.000168 CoA + 0.01128 NH3 + 0.000223 FAD + 0.000223 Pyridoxal phosphate + 0.000223 S-Adenosyl-L-methionine + 0.000279 Acetyl-CoA + 0.2557 L-Glutamate + 0.000223 Heme + 0.003008 Mn2+ + 0.5953 Glycine + 0.003008 Zn2+ + 0.4991 L-Alanine + 0.2091 GTP + 0.3334 L-Lysine + 0.2342 L-Aspartate + 0.000223 GSH + 0.00376 Sulfate + 0.2874 L-Arginine + 0.1298 CTP + 0.2557 L-Glutamine + 0.2097 L-Serine + 0.000223 TPP + 0.003008 Cu2+ + 0.1493 L-Methionine + 0.1401 UTP + 0.004512 Ca2+ + 0.05523 L-Tryptophan + 0.18 L-Phenylalanine + 0.134 L-Tyrosine + 3.1e-05 Malonyl-CoA + 9.8e-05 Succinyl-CoA + 0.08899 L-Cysteine + 0.000223 Tetrahydrofolate + 0.004512 Cl- + 0.4378 L-Leucine + 0.02481 dATP + 0.03327 Putrescine + 0.0921 L-Histidine + 0.000223 5-10-Methylenetetrahydrofolate + 0.2148 L-Proline + 0.2342 L-Asparagine + 0.003008 Co2+ + 0.4119 L-Valine + 0.2465 L-Threonine + 0.000223 10-Formyltetrahydrofolate + 0.000223 Chorismate + 0.000223 Riboflavin + 0.02561 dGTP + 0.007519 Mg + 0.006744 Spermidine + 0.2823 L-Isoleucine + 0.000223 5-Methyltetrahydrofolate + 0.02561 dCTP + 0.02481 TTP + 0.000223 Siroheme + 5.5e-05 Bactoprenyl diphosphate + 0.006767 Fe2+ + 0.006767 fe3 + 0.001345 two linked disacharide tripeptide murein units (uncrosslinked, middle of chain) + 0.000605 two disacharide linked murein units, tripeptide crosslinked tetrapeptide (A2pm->D-ala) (middle of chain) + 0.005381 two linked disacharide tetrapeptide murein units (uncrosslinked, middle of chain) + 0.005448 two disacharide linked murein units, tetrapeptide corsslinked tetrapeptide (A2pm->D-ala) (middle of chain) + 0.000673 three disacharide linked murein units (tetrapeptide crosslinked tetrapeptide (A2pm->D-ala) & tetrapeptide corsslinked tetrapeptide (A2pm->D-ala)) (middle of chain) -> 59.81 ADP + 58.8062 Phosphate + 0.7498 PPi + 59.81 H+ + Biomass in the cytosol. Biomass_Bacteria, no gene assigned.
- CoA + 2-Amino-acetoacetate -> Acetyl-CoA + Glycine in the cytosol. Acetyl-CoA:glycine C-acetyltransferase (EC 2.3.1.29), no gene assigned.
- Acetyl-CoA + Maltose -> CoA + Acetyl-maltose in the cytosol. Acetyl-CoA:maltose O-acetyltransferase (EC 2.3.1.79), no gene assigned.
- Acetyl-CoA + Chloramphenicol -> CoA + Chloramphenicol 3-acetate in the cytosol. Acetyl-CoA:chloramphenicol O3-acetyltransferase (EC 2.3.1.28), no gene assigned.
- Acetyl-CoA + D-Glucose -> CoA + 6-Acetyl-D-glucose in the cytosol. D-glucose O-acetyltransferase (EC 2.3.1.79), no gene assigned.
- Acetyl-CoA + Histone-L-lysine -> CoA + Acetylhistone in the cytosol. Acetyl-CoA:histone acetyltransferase (EC 2.3.1.48), no gene assigned.
- Acetyl-CoA + Phosphinothricin <-> CoA + N-Acetylphinothricin in the cytosol. acetyl-CoA:phosphinothricin N-acetyltransferase (EC 2.3.1.183), no gene assigned.
- Glycine + H+ + L-Cysteine + D-Xylulose5-phosphate + O-Acetyl-L-homoserine -> 3 H2O + CO2 + NH3 + Pyruvate + Acetate + GABA + 4-Methyl-5--2-phosphoethyl-thiazole in the cytosol. thiazole phosphate synthesis (xylulose 5-phosphate), yeast-specific, no gene assigned.
- NADPH + Pyruvate + Ornithine + H+ -> H2O + NADP + N5-(L-1-Carboxyethyl)-L-ornithine in the cytosol. N5-(L-1-carboxyethyl)-L-ornithine:NADP+ oxidoreductase (EC 1.5.1.24), no gene assigned.
- H2O + Cystathionine <-> NH3 + Pyruvate + Homocysteine in the cytosol. Cystathionine L-homocysteine-lyase (deaminating) (EC 4.4.1.8), no gene assigned.
- TPP + ALCTT <-> Pyruvate + 2-Hydroxyethyl-ThPP in the cytosol. 2-Acetolactate pyruvate-lyase (carboxylating) (EC 2.2.1.6), no gene assigned.
- CoA + Pyruvate + Oxidizedferredoxin -> CO2 + Acetyl-CoA + H+ + Reducedferredoxin in the cytosol. rxn05938 (EC 1.2.7.1), no gene assigned.
- 2 L-Glutamate + Oxidizedferredoxin <-> 2-Oxoglutarate + L-Glutamine + 2 H+ + Reducedferredoxin in the cytosol. L-Glutamate:ferredoxin oxidoreductase (transaminating) (EC 1.4.7.1), no gene assigned.
- 2-Oxoglutarate + 4-Hydroxy-L-glutamate <-> L-Glutamate + 4-Hydroxy-2-oxoglutarate in the cytosol. 4-Hydroxy-L-glutamate:2-oxoglutarate aminotransferase (EC 2.6.1.23, 2.6.1.1), no gene assigned.
- ATP + L-Glutamate + 10-Formyltetrahydrofolate -> ADP + Phosphate + H+ + 10-Formyl-THF-L-glutamate in the cytosol. 10-Formyltetrahydrofolate:L-glutamate ligase (ADP-forming) (EC 6.3.2.12, 6.3.2.17), no gene assigned.
- ATP + L-Glutamate + 10-Formyl-THF-L-glutamate -> ADP + Phosphate + H+ + 10-Formyl-THF-polyglutamate in the cytosol. 10-Formyltetrahydrofolyl L-glutamate:L-glutamate gamma-ligase (EC 6.3.2.17), no gene assigned.
- L-Glutamate + Aromatic oxo acid -> 2-Oxoglutarate + 3 H+ + Aromatic amino acid in the cytosol. Aromatic-amino-acid:2-oxoglutarate aminotransferase (EC 2.6.1.57), no gene assigned.
- CO2 + H+ + Succinyl-CoA + Reducedferredoxin <-> CoA + 2-Oxoglutarate + Oxidizedferredoxin in the cytosol. 2-oxoglutarate synthase (rev) (EC 1.2.7.3), no gene assigned.
- NADH + 2-Oxoglutarate + H+ -> NAD + 2-Hydroxyglutarate in the cytosol. rxn11732 (EC 1.1.1.95), no gene assigned.
- 2-Oxoglutarate + D-Lysine <-> L-Glutamate + 2-Oxo-6-aminocaproate in the cytosol. D-Lysine:2-oxoglutarate aminotransferase (EC 2.6.1.21), no gene assigned.
- 2 Oxidizedferredoxin + H2 -> 2 H+ + 2 Reducedferredoxin in the cytosol. Reduced ferredoxin:H+ oxidoreductase (EC 1.12.7.2), no gene assigned.
- NADP + H+ + Reducedferredoxin <-> NADPH + Oxidizedferredoxin in the cytosol. Ferredoxin:NADP+ oxidoreductase (EC 1.18.1.2), no gene assigned.
- CoA + 2-Oxobutyrate + Oxidizedferredoxin <-> CO2 + H+ + Propionyl-CoA + Reducedferredoxin in the cytosol. 2-oxobutanoate:ferredoxin 2-oxidoreductase (CoA-propionylating) (EC 1.2.7.1, 1.2.7.2), no gene assigned.
- Pyruvate + H+ + Protein N-pros-phosphohistidine -> Phosphoenolpyruvate + Protein histidine in the cytosol. Phosphoenolpyruvate:protein-L-histidine N-pros-phosphotransferase (EC 2.7.3.9), no gene assigned.
- Phosphoenolpyruvate + CDP -> Pyruvate + CTP in the cytosol. CTP:pyruvate O2-phosphotransferase (EC 2.7.1.40), no gene assigned.
- CoA + Pyruvate + FMN + H+ -> CO2 + Acetyl-CoA + FMNH2 in the cytosol. PDH2 (EC 1.2.7.1), no gene assigned.
- 5-10-Methylenetetrahydrofolate + dUMP + FMNH2 <-> FMN + Tetrahydrofolate + dTMP in the cytosol. TMDSf (EC 2.1.1.45), no gene assigned.
- NAD + Tetrahydrofolate -> NADH + 3 H+ + Folate in the cytosol. 5,6,7,8-Tetrahydrofolate:NAD+ oxidoreductase (EC 1.5.1.3), no gene assigned.
- NADP + Tetrahydrofolate -> NADPH + 3 H+ + Folate in the cytosol. 5,6,7,8-Tetrahydrofolate:NADP+ oxidoreductase (EC 1.5.1.3), no gene assigned.
- Pyruvate + dCTP <-> Phosphoenolpyruvate + dCDP in the cytosol. rxn90004 (EC 2.7.1.40), no gene assigned.
- UDP + Phosphoenolpyruvate -> Pyruvate + UTP in the cytosol. UTP:pyruvate O2-phosphotransferase (EC 2.7.1.40), no gene assigned.
- Pyruvate + TTP <-> Phosphoenolpyruvate + dTDP in the cytosol. rxn90005 (EC 2.7.1.40), no gene assigned.
- Phosphoenolpyruvate + IDP -> Pyruvate + ITP in the cytosol. ITP:pyruvate O2-phosphotransferase (EC 2.7.1.40), no gene assigned.
- ITP + D-fructose-6-phosphate -> IDP + D-fructose-1,6-bisphosphate in the cytosol. ITP:D-fructose-6-phosphate 1-phosphotransferase (EC 2.7.1.11), no gene assigned.
- AMP + ITP <-> ADP + IDP in the cytosol. adentylate kinase (ITP) (EC 2.7.4.3), no gene assigned.
- ITP + Sedoheptulose7-phosphate -> IDP + Sedoheptulose 1,7-bisphosphate in the cytosol. ITP:Sedoheptulose 7-phosphate 1-phosphotransferase (EC 2.7.1.11), no gene assigned.
- UTP + D-fructose-6-phosphate -> UDP + D-fructose-1,6-bisphosphate in the cytosol. UTP:D-fructose-6-phosphate 1-phosphotransferase (EC 2.7.1.11), no gene assigned.
- UTP + Sedoheptulose7-phosphate -> UDP + Sedoheptulose 1,7-bisphosphate in the cytosol. UTP:Sedoheptulose 7-phosphate 1-phosphotransferase (EC 2.7.1.11), no gene assigned.
- UTP + N-Acetyl-D-glucosamine1-phosphate <-> PPi + UDP-N-acetyl-D-galactosamine in the cytosol. UDP-N-acetylglucosamine diphosphorylase (EC 2.7.7.23), no gene assigned.
- H2O + UDP-N-acetyl-D-galactosamine -> UMP + N-Acetyl-D-galactosamine 1-phosphate in the cytosol. UDP-N-acetyl-D-galactosamine pyrophosphohydrolase (periplasm) (EC 3.6.1.45), no gene assigned.
- Undecaprenylphosphate + UDP-N-acetylmuramoyl-L-alanyl-D-glutamyl-L-lysyl-D-alanyl-D-alanine <-> UMP + N-acetylmuramoyl-L-alanyl-D-glutamyl-L-lysyl-D-alanyl-D-alanine-diphosphoundecaprenol in the cytosol. UDPMurAc(oyl-L-Ala-D-gamma-Glu-L-Lys-D-Ala-D-Ala):undecaprenyl- (EC 2.7.8.13), no gene assigned.
- UDP-N-acetylglucosamine + N-acetylmuramoyl-L-alanyl-D-glutamyl-L-lysyl-D-alanyl-D-alanine-diphosphoundecaprenol <-> UDP + Undecaprenyl-diphospho-N-acetylmuramoyl-(N-acetylglucosamine)-L-alanyl-D-glutamyl-L-lysyl-D-alanyl-D-alanine in the cytosol. UDP-N-acetylglucosamine-N-acetylmuramyl-(pentapeptide)pyrophosphoryl-undecaprenol N-acetylglucosamine transferase (EC 2.4.1.227), no gene assigned.
- ATP + NH3 + Undecaprenyl-diphospho-N-acetylmuramoyl-(N-acetylglucosamine)-L-alanyl-D-glutamyl-L-lysyl-D-alanyl-D-alanine -> ADP + Phosphate + H+ + Undecaprenyl-diphospho-N-acetylmuramoyl-(N-acetylglucosamine)-L-alanyl-D-glutaminyl-L-lysyl-D-alanyl-D-alanine in the cytosol. Undecaprenyl-diphospho-N-acetylmuramoyl-(N-acetylglucosamine)- (EC 6.3.1.2), no gene assigned.
- Undecaprenyl-diphospho-N-acetylmuramoyl-(N-acetylglucosamine)-L-alanyl-D-glutaminyl-L-lysyl-D-alanyl-D-alanine + 5 Glycyl-tRNA(Gly) -> 5 H+ + Undecaprenyl-diphospho-N-acetylmuramoyl-(N-acetylglucosamine)-L- alanyl-D-glutaminyl-L-lysyl-(glycyl)5-D-alanyl-D-alanine + 5 tRNA(Gly) in the cytosol. L-Alanyl-tRNA:UDP-N-acetylmuramoyl-L-alanyl-D-glutamyl-L-lysyl-D- (EC 2.3.2.10), no gene assigned.
- 4 H+ + Undecaprenyl-diphospho-N-acetylmuramoyl-(N-acetylglucosamine)-L- alanyl-D-isoglutaminyl-L-lysyl-(glycyl)5-D-alanyl-D-alanine + 5 tRNA(Gly) -> Undecaprenyl-diphospho-N-acetylmuramoyl-(N-acetylglucosamine)-L-alanyl-D-isoglutaminyl-L-lysyl-D-alanyl-D-alanine + 5 Glycyl-tRNA(Gly) in the cytosol. L-Alanyl-tRNA:UDP-N-acetylmuramoyl-L-alanyl-D-glutamyl-L-lysyl-D- (EC 2.3.2.10), no gene assigned.
- Undecaprenyl-diphospho-N-acetylmuramoyl-(N-acetylglucosamine)-L-alanyl-D-glutaminyl-meso-2,6-diaminopimeloyl-D-alanyl-D-alanine + 5 Glycyl-tRNA(Gly) -> 5 H+ + Undecaprenyl-diphospho-N-acetylmuramoyl-(N-acetylglucosamine)-L- alanyl-D-glutaminyl-meso-2,6-diaminopimeloyl-(glycyl)5-D-alanyl-D- alanine + 5 tRNA(Gly) in the cytosol. L-Alanyl-tRNA:UDP-N-acetylmuramoyl-L-alanyl-D-glutamyl-L-lysyl-D- (EC 2.3.2.10), no gene assigned.
- UTP + Mevalonic acid -> UDP + 5-phosphomevalonate in the cytosol. mevalonate kinase (utp) (EC 2.7.1.36), no gene assigned.
- CTP + D-fructose-6-phosphate -> CDP + D-fructose-1,6-bisphosphate in the cytosol. CTP:D-fructose-6-phosphate 1-phosphotransferase (EC 2.7.1.11), no gene assigned.
- CTP + Sedoheptulose7-phosphate -> CDP + Sedoheptulose 1,7-bisphosphate in the cytosol. CTP:Sedoheptulose 7-phosphate 1-phosphotransferase (EC 2.7.1.11), no gene assigned.
- CTP + 1,2-didodecanoyl-sn-glycerol 3-phosphate <-> PPi + CDP-1,2-didodecanoylglycerol in the cytosol. CDP-diacylglycerol synthetase (n-C12:0) (EC 2.7.7.41), no gene assigned.
- L-Serine + CDP-1,2-didodecanoylglycerol -> CMP + H+ + phosphatidylserine didodecanoyl in the cytosol. Phosphatidylserine syntase (n-C12:0) (EC 2.7.8.8), no gene assigned.
- 2 H+ + phosphatidylserine didodecanoyl <-> CO2 + phosphatidylethanolamine didodecanoyl in the cytosol. Phosphatidylserine decarboxylase (n-C12:0) (EC 4.1.1.65), no gene assigned.
- H2O + phosphatidylethanolamine didodecanoyl -> H+ + ddca + 2-Acyl-sn-glycero-3-phosphoethanolamine dodecanoyl in the cytosol. Phospholipase A1 (phosphatidylethanolamine, n-C12:0) (periplasm) (EC 3.1.1.32), no gene assigned.
- ATP + CoA + H+ + ddca -> PPi + AMP + Lauroyl-CoA in the cytosol. fatty-acid-CoA ligase (dodecanoate transport via vectoral Co-A coupling) (EC 6.2.1.3), no gene assigned.
- CTP + 1,2-ditetradecanoyl-sn-glycerol 3-phosphate <-> PPi + CDP-1,2-ditetradecanoylglycerol in the cytosol. CDP-diacylglycerol synthetase (n-C14:0) (EC 2.7.7.41), no gene assigned.
- L-Serine + CDP-1,2-ditetradecanoylglycerol -> CMP + H+ + phosphatidylserine ditetradecanoyl in the cytosol. Phosphatidylserine syntase (n-C14:0) (EC 2.7.8.8), no gene assigned.
- 2 H+ + phosphatidylserine ditetradecanoyl <-> CO2 + phosphatidylethanolamine ditetradecanoyl in the cytosol. Phosphatidylserine decarboxylase (n-C14:0) (EC 4.1.1.65), no gene assigned.
- H2O + phosphatidylethanolamine ditetradecanoyl -> H+ + Myristic acid + 2-Acyl-sn-glycero-3-phosphoethanolamine tetradecanoyl in the cytosol. Phospholipase A1 (phosphatidylethanolamine, n-C14:0) (periplasm) (EC 3.1.1.32), no gene assigned.
- CTP + 1,2-ditetradec-7-enoyl-sn-glycerol 3-phosphate <-> PPi + CDP-1,2-ditetradec-7-enoylglycerol in the cytosol. CDP-diacylglycerol synthetase (n-C14:1) (EC 2.7.7.41), no gene assigned.
- L-Serine + CDP-1,2-ditetradec-7-enoylglycerol -> CMP + H+ + phosphatidylserine ditetradec-7-enoyl in the cytosol. Phosphatidylserine syntase (n-C14:1) (EC 2.7.8.8), no gene assigned.
- 2 H+ + phosphatidylserine ditetradec-7-enoyl <-> CO2 + phosphatidylethanolamine ditetradec-7-enoyl in the cytosol. Phosphatidylserine decarboxylase (n-C14:1) (EC 4.1.1.65), no gene assigned.
- H2O + phosphatidylethanolamine ditetradec-7-enoyl -> H+ + tetradecenoate + 2-Acyl-sn-glycero-3-phosphoethanolamine tetradec-7-enoyl in the cytosol. Phospholipase A1 (phosphatidylethanolamine, n-C14:1) (periplasm) (EC 3.1.1.32), no gene assigned.
- ATP + CoA + H+ + tetradecenoate -> PPi + AMP + Tetradecenoyl-CoA in the cytosol. fatty-acid-CoA ligase (tetradecenoate transport via vectoral Co-A coupling) (EC 6.2.1.3), no gene assigned.
- CTP + 1,2-dihexadecanoyl-sn-glycerol 3-phosphate <-> PPi + CDP-1,2-dihexadecanoylglycerol in the cytosol. CDP-diacylglycerol synthetase (n-C16:0) (EC 2.7.7.41), no gene assigned.
- L-Serine + CDP-1,2-dihexadecanoylglycerol -> CMP + H+ + phosphatidylserine dihexadecanoyl in the cytosol. Phosphatidylserine syntase (n-C16:0) (EC 2.7.8.8), no gene assigned.
- 2 H+ + phosphatidylserine dihexadecanoyl <-> CO2 + phosphatidylethanolamine dihexadecanoyl in the cytosol. Phosphatidylserine decarboxylase (n-C16:0) (EC 4.1.1.65), no gene assigned.
- H2O + phosphatidylethanolamine dihexadecanoyl -> H+ + Palmitate + 2-Acyl-sn-glycero-3-phosphoethanolamine (n-C16:0) in the cytosol. Phospholipase A1 (phosphatidylethanolamine, n-C16:0) (periplasm) (EC 3.1.1.32), no gene assigned.
- CTP + 1,2-dihexadec-9-enoyl-sn-glycerol 3-phosphate <-> PPi + CDP-1,2-dihexadec-9-enoylglycerol in the cytosol. CDP-diacylglycerol synthetase (n-C16:1) (EC 2.7.7.41), no gene assigned.
- L-Serine + CDP-1,2-dihexadec-9-enoylglycerol -> CMP + H+ + phosphatidylserine dihexadec-9-enoyl in the cytosol. Phosphatidylserine syntase (n-C16:1) (EC 2.7.8.8), no gene assigned.
- 2 H+ + phosphatidylserine dihexadec-9-enoyl <-> CO2 + phosphatidylethanolamine dihexadec-9enoyl in the cytosol. Phosphatidylserine decarboxylase (n-C16:1) (EC 4.1.1.65), no gene assigned.
- 2 S-Adenosyl-L-methionine + phosphatidylethanolamine dihexadec-9enoyl -> 2 S-Adenosyl-homocysteine + 3 H+ + cyclopropane phosphatidylethanolamine dihexadec-9,10-cyclo-anoyl in the cytosol. cyclopropane fatty acid synthase (Phosphatidylethanolamine, n-C16:0) (EC 2.1.1.79), no gene assigned.
- H2O + phosphatidylethanolamine dihexadec-9enoyl -> H+ + hexadecenoate + 2-Acyl-sn-glycero-3-phosphoethanolamine hexadec-9-enoyl in the cytosol. Phospholipase A1 (phosphatidylethanolamine, n-C16:1) (periplasm) (EC 3.1.1.32), no gene assigned.
- ATP + CoA + H+ + hexadecenoate -> PPi + AMP + Hexadecenoyl-CoA in the cytosol. fatty-acid-CoA ligase (hexadecenoate transport via vectoral Co-A coupling) (EC 6.2.1.3), no gene assigned.
- CTP + 1,2-dioctadecanoyl-sn-glycerol 3-phosphate <-> PPi + CDP-1,2-dioctadecanoylglycerol in the cytosol. CDP-diacylglycerol synthetase (n-C18:0) (EC 2.7.7.41), no gene assigned.
- L-Serine + CDP-1,2-dioctadecanoylglycerol -> CMP + H+ + phosphatidylserine dioctadecanoyl in the cytosol. Phosphatidylserine syntase (n-C18:0) (EC 2.7.8.8), no gene assigned.
- 2 H+ + phosphatidylserine dioctadecanoyl <-> CO2 + phosphatidylethanolamine dioctadecanoyl in the cytosol. Phosphatidylserine decarboxylase (n-C18:0) (EC 4.1.1.65), no gene assigned.
- H2O + phosphatidylethanolamine dioctadecanoyl -> H+ + ocdca + 2-Acyl-sn-glycero-3-phosphoethanolamine (n-C18:0) in the cytosol. Phospholipase A1 (phosphatidylethanolamine, n-C18:0) (periplasm) (EC 3.1.1.32), no gene assigned.
- ATP + CoA + H+ + ocdca -> PPi + AMP + strcoa in the cytosol. fatty-acid-CoA ligase (octadecanoate transport via vectoral Co-A coupling) (EC 6.2.1.3), no gene assigned.
- Glycerol-3-phosphate + 0.1 Palmitoyl-CoA + 0.03 strcoa + 0.03 Myristoyl-CoA + 0.07 fa11coa + 0.17 fa12coa + 0.01 fa1coa + 0.2 fa3coa + 0.34 fa4coa + 0.05 fa6coa <-> CoA + 0.01 1ag3p_BS in the cytosol. G3POA_BS (EC 2.3.1.15), no gene assigned.
- Glycerol-3-phosphate + 0.1 Palmitoyl-CoA + 0.03 strcoa + 0.03 Myristoyl-CoA + 0.07 Iso-C17:0 CoA + 0.17 Anteiso-C17:0 CoA + 0.01 Iso-C14:0 CoA + 0.2 Iso-C15:0 CoA + 0.34 Anteiso-C15:0 CoA + 0.05 Iso-C16:0 CoA <-> CoA + 0.01 1ag3p_BS in the cytosol. glycerol-3-phosphate O-acyltransferase (EC 2.3.1.15), no gene assigned.
- strcoa + 1-octadecanoyl-sn-glycerol 3-phosphate -> CoA + 1,2-dioctadecanoyl-sn-glycerol 3-phosphate in the cytosol. stearoyl-1-acylglycerol-3-phosphate O-acyltransferase (EC 2.3.1.51), no gene assigned.
- H2O + 1,2-dioctadecanoyl-sn-glycerol 3-phosphate -> H+ + ocdca + 2-octadecanoyl-sn-glycerol 3-phosphate in the cytosol. Phospholipase A1 (phosphatidate, n-C18:0) (periplasm) (EC 3.1.1.32), no gene assigned.
- CTP + 1,2-dioctadec-11-enoyl-sn-glycerol 3-phosphate <-> PPi + CDP-1,2-dioctadec-11-enoylglycerol in the cytosol. CDP-diacylglycerol synthetase (n-C18:1) (EC 2.7.7.41), no gene assigned.
- L-Serine + CDP-1,2-dioctadec-11-enoylglycerol -> CMP + H+ + phosphatidylserine dioctadec-11-enoyl in the cytosol. Phosphatidylserine syntase (n-C18:1) (EC 2.7.8.8), no gene assigned.
- 2 H+ + phosphatidylserine dioctadec-11-enoyl <-> CO2 + phosphatidylethanolamine dioctadec-11-enoyl in the cytosol. Phosphatidylserine decarboxylase (n-C18:1) (EC 4.1.1.65), no gene assigned.
- 2 S-Adenosyl-L-methionine + phosphatidylethanolamine dioctadec-11-enoyl -> 2 S-Adenosyl-homocysteine + 3 H+ + cyclopropane phosphatidylethanolamine dioctadec-11,12-cyclo-anoyl in the cytosol. cyclopropane fatty acid synthase (Phosphatidylethanolamine, n-C18:0) (EC 2.1.1.79), no gene assigned.
- H2O + phosphatidylethanolamine dioctadec-11-enoyl -> H+ + octadecenoate + 2-Acyl-sn-glycero-3-phosphoethanolamine octadec-11-enoyl in the cytosol. Phospholipase A1 (phosphatidylethanolamine, n-C18:1) (periplasm) (EC 3.1.1.32), no gene assigned.
- ATP + CoA + H+ + octadecenoate -> PPi + AMP + Octadecenoyl-CoA in the cytosol. fatty-acid-CoA ligase (octadecenoate transport via vectoral Co-A coupling) (EC 6.2.1.3), no gene assigned.
- CTP + flavodoxin (reduced) <-> H2O + dCTP + flavodoxin (oxidized) in the cytosol. ribonucleoside-triphosphate reductase (CTP) (flavodoxin), no gene assigned.
- NADPH + H+ + flavodoxin (oxidized) <-> NADP + flavodoxin (reduced) in the cytosol. flavodoxin reductase (NADPH) (EC 1.18.1.2), no gene assigned.
- ATP + flavodoxin (reduced) <-> H2O + dATP + flavodoxin (oxidized) in the cytosol. ribonucleoside-triphosphate reductase (ATP) (flavodoxin), no gene assigned.
- H+ + dATP + 3-Phosphoglycerate <-> dADP + 1,3-Bisphospho-D-glycerate in the cytosol. rxn90003 (EC 2.7.2.3), no gene assigned.
- H+ + 3-Phosphoglycerate + dGTP <-> 1,3-Bisphospho-D-glycerate + dGDP in the cytosol. rxn90002 (EC 2.7.2.3), no gene assigned.
- CTP + L-Cysteine + 4-phosphopantothenate -> Phosphate + H+ + CDP + (R)-4'-Phosphopantothenoyl-L-cysteine in the cytosol. phosphopantothenate-cysteine ligase (EC 6.3.2.5), no gene assigned.
- CTP + 1,2-diisoheptadecanoyl-sn-glycerol 3-phosphate <-> PPi + CDP-1,2-diisoheptadecanoylglycerol in the cytosol. isoheptadecanoyl-phosphatidate cytidylyltransferase (EC 2.7.7.41), no gene assigned.
- L-Serine + CDP-1,2-diisoheptadecanoylglycerol -> CMP + H+ + Diisoheptadecanoylphosphatidylserine in the cytosol. isoheptadecanoyl-CDPdiacylglycerol-serine O-phosphatidyltransferase (EC 2.7.8.8), no gene assigned.
- CTP + 1,2-dianteisoheptadecanoyl-sn-glycerol 3-phosphate <-> PPi + CDP-1,2-dianteisoheptadecanoylglycerol in the cytosol. anteisoheptadecanoyl-phosphatidate cytidylyltransferase (EC 2.7.7.41), no gene assigned.
- L-Serine + CDP-1,2-dianteisoheptadecanoylglycerol -> CMP + H+ + Dianteisoheptadecanoylphosphatidylserine in the cytosol. anteisoheptadecanoyl-CDPdiacylglycerol-serine O-phosphatidyltransferase (EC 2.7.8.8), no gene assigned.
- CTP + 1,2-diisotetradecanoyl-sn-glycerol 3-phosphate <-> PPi + CDP-1,2-diisotetradecanoylglycerol in the cytosol. isotetradecanoyl-phosphatidate cytidylyltransferase (EC 2.7.7.41), no gene assigned.
- L-Serine + CDP-1,2-diisotetradecanoylglycerol -> CMP + H+ + Diisotetradecanoylphosphatidylserine in the cytosol. isotetradecanoyl-CDPdiacylglycerol-serine O-phosphatidyltransferase (EC 2.7.8.8), no gene assigned.
- CTP + 1,2-diisopentadecanoyl-sn-glycerol 3-phosphate <-> PPi + CDP-1,2-diisopentadecanoylglycerol in the cytosol. isopentadecanoyl-phosphatidate cytidylyltransferase (EC 2.7.7.41), no gene assigned.
- L-Serine + CDP-1,2-diisopentadecanoylglycerol -> CMP + H+ + Diisopentadecanoylphosphatidylserine in the cytosol. isopentadecanoyl-CDPdiacylglycerol-serine O-phosphatidyltransferase (EC 2.7.8.8), no gene assigned.
- CTP + 1,2-dianteisopentadecanoyl-sn-glycerol 3-phosphate <-> PPi + CDP-1,2-dianteisopentadecanoylglycerol in the cytosol. anteisopentadecanoyl-phosphatidate cytidylyltransferase (EC 2.7.7.41), no gene assigned.
- L-Serine + CDP-1,2-dianteisopentadecanoylglycerol -> CMP + H+ + Dianteisopentadecanoylphosphatidylserine in the cytosol. anteisopentadecanoyl-CDPdiacylglycerol-serine O-phosphatidyltransferase (EC 2.7.8.8), no gene assigned.
- CTP + 1,2-diisohexadecanoyl-sn-glycerol 3-phosphate <-> PPi + CDP-1,2-diisohexadecanoylglycerol in the cytosol. isohexadecanoyl-phosphatidate cytidylyltransferase (EC 2.7.7.41), no gene assigned.
- L-Serine + CDP-1,2-diisohexadecanoylglycerol -> CMP + H+ + Diisohexadecanoylphosphatidylserine in the cytosol. isohexadecanoyl-CDPdiacylglycerol-serine O-phosphatidyltransferase (EC 2.7.8.8), no gene assigned.
- 2-Oxobutyrate + 2-Hydroxyethyl-ThPP -> TPP + 2-Aceto-2-hydroxybutanoate in the cytosol. (S)-2-Aceto-2-hydroxybutanoate pyruvate-lyase (carboxylating) (EC 2.2.1.6), no gene assigned.
- TPP + D-Xylulose5-phosphate <-> Glyceraldehyde3-phosphate + 2-(1,2-Dihydroxyethyl)-TPP in the cytosol. D-xylulose-5-phosphate:thiamin diphosphate (EC 2.2.1.1, 2.2.1.3), no gene assigned.
- TPP + Sedoheptulose7-phosphate <-> ribose-5-phosphate + 2-(1,2-Dihydroxyethyl)-TPP in the cytosol. D-Sedoheptulose-7-phosphate:thiamin diphosphate (EC 2.2.1.1), no gene assigned.
- Malonate + Acetyl-ACP <-> Acetate + Malonyl-acyl-carrierprotein- in the cytosol. acetyl-[acyl-carrier-protein]: malonateS-[acyl-carrier-protein]transferase (EC 2.3.1.187), no gene assigned.
- D-glucose-6-phosphate <-> D-fructose-6-phosphate in the cytosol. D-Glucose-6-phosphate ketol-isomerase (EC 5.3.1.9), no gene assigned.
- PPi + D-fructose-6-phosphate -> Phosphate + H+ + D-fructose-1,6-bisphosphate in the cytosol. Pyrophosphate:D-fructose-6-phosphate 1-phosphotransferase (EC 2.7.1.90), no gene assigned.
- D-mannose-6-phosphate <-> D-fructose-6-phosphate in the cytosol. D-Mannose-6-phosphate ketol-isomerase (EC 5.3.1.8), no gene assigned.
- 2 S + Dethiobiotin -> BIOT + H2S in the cytosol. Dethiobiotin:sulfur sulfurtransferase (EC 2.8.1.6), no gene assigned.
- ATP + H+ + BIOT + Apo-[acetyl-CoA carboxylase] -> PPi + AMP + Holo-[acetyl-CoA carboxylase] in the cytosol. Biotin:apo-[acetyl-CoA:carbondioxide ligase (ADP-forming)] ligase (EC 6.3.4.15), no gene assigned.
- 5-10-Methylenetetrahydrofolate + FADH2 <-> FAD + 5-Methyltetrahydrofolate in the cytosol. 5-Methyltetrahyfrofolate:(acceptor) oxidoreductase (EC 1.5.1.20, 1.7.99.5), no gene assigned.
- H2O + Arylsulfate -> Sulfate + H+ + Phenol in the cytosol. Phenol sulfate sulfohydrolase (EC 3.1.6.1), no gene assigned.
- H2O + S-Ribosylhomocysteine -> D-Ribose + Homocysteine in the cytosol. S-(5-deoxy-D-ribos-5-yl)-L-homocysteine homocysteine-lyase (EC 4.4.1.21), no gene assigned.
- H2O + Nebularine <-> D-Ribose + Purine in the cytosol. N-D-ribosylpurine ribohydrolase (EC 3.2.2.1), no gene assigned.
- Phosphate + H+ + Nebularine <-> Purine + Ribose 1-phosphate in the cytosol. Purine nucleoside:orthophosphate ribosyltransferase (EC 2.4.2.1), no gene assigned.
- Citrate <-> Isocitrate in the cytosol. citrate hydro-lyase (EC 4.2.1.3), no gene assigned.
- ATP + CELB -> ADP + cellobiose 6-phoshate in the cytosol. ATP:cellobiose 6-phosphotransferase (EC 2.7.1.85), no gene assigned.
- H2O + Lactose-6-phosphate -> Phosphate + H+ + LACT in the cytosol. Lactose 6-phosphate galactohydrolase (EC 3.2.1.23), no gene assigned.
- H2O + LACT -> D-Glucose + Galactose in the cytosol. Lactose galactohydrolase (EC 3.2.1.108, 3.2.1.23), no gene assigned.
- Maltose + Maltohexaose <-> D-Glucose + Maltoheptaose in the cytosol. Amylomaltase (maltohexaose) (EC 2.4.1.25), no gene assigned.
- ATP + D-Glucose -> ADP + beta-D-Glucose 6-phosphate in the cytosol. Glucokinase (EC 2.7.1.2), no gene assigned.
- H2O + alpha-Methyl-D-glucoside <-> D-Glucose + Methanol in the cytosol. beta-glucosidase (methyl-alpha-D-glucoside) (EC 3.2.1.21), no gene assigned.
- H2O + beta-Methylglucoside <-> D-Glucose + Methanol in the cytosol. beta-glucosidase (EC 3.2.1.21), no gene assigned.
- NADH + H+ + 2-Butenoate -> NAD + Butyrate in the cytosol. butanoate:NAD+ delta2-oxidoreductase (EC 1.3.1.31), no gene assigned.
- NAD + Dihydrolipoamide <-> NADH + H+ + Lipoamide in the cytosol. Dihydrolipoamide:NAD+ oxidoreductase (EC 1.8.1.4), no gene assigned.
- Succinyl-CoA + Meglutol <-> Succinate + HMG-CoA in the cytosol. succinyl-CoA:3-hydroxy-3-methylglutarate CoA-transferase (EC 2.8.3.13), no gene assigned.
- H2O + Pyrimidine 5'-nucleotide -> 3 H+ + ribose-5-phosphate + Pyrimidine in the cytosol. Pyrimidine-5'-nucleotide phosphoribo(deoxyribo)hydrolase (EC 3.2.2.10), no gene assigned.
- H2O + N-D-Ribosylpyrimidine -> H+ + D-Ribose + Pyrimidine in the cytosol. N-D-Ribosylpyrimidine ribohydrolase (EC 3.2.2.8), no gene assigned.
- ATP + Streptomycin -> PPi + 3''-Adenylylstreptomycin in the cytosol. ATP:streptomycin 3''-adenylyltransferase (EC 2.7.7.47), no gene assigned.
- NADPH + H+ + 5-Dehydroshikimate -> NADP + Shikimate in the cytosol. Shikimate:NADP+ 5-oxidoreductase (EC 1.1.1.25), no gene assigned.
- H2O + Allantoin -> H+ + Allantoate in the cytosol. Allantoin amidohydrolase (EC 3.5.2.5), no gene assigned.
- 2 H2O + 2 H+ + Allantoate -> CO2 + 2 NH3 + Ureidoglycolate in the cytosol. allantoate amidohydrolase (EC 3.5.3.9), no gene assigned.
- H2O + D-O-Phosphoserine -> Phosphate + H+ + D-Serine in the cytosol. D-O-Phosphoserine phosphohydrolase (EC 3.1.3.3), no gene assigned.
- H2O + NAD + 2-Propyn-1-al -> NADH + 2 H+ + Propynoate in the cytosol. 2-Propyn-1-al:NAD+ oxidoreductase (EC 1.2.1.3), no gene assigned.
- dTDPglucose <-> dTDP-galactose in the cytosol. dTDPglucose 4-epimerase (EC 5.1.3.2), no gene assigned.
- 2-Oxo-3-hydroxyisovalerate -> ALCTT in the cytosol. 2-Acetolactate methylmutase (EC 5.4.99.3, 1.1.1.86), no gene assigned.
- H2O + 3'-Ribonucleotide -> Phosphate + H+ + Ribonucleoside in the cytosol. 3'-Ribonucleotide phosphohydrolase (EC 3.1.3.6), no gene assigned.
- H2O + 2',3'-Cyclic nucleotide -> Nucleoside 3'-phosphate in the cytosol. Nucleoside-2',3'-cyclic-phosphate 3'-nucleotidohydrolase (EC 3.1.4.16), no gene assigned.
- H2O + Galactosylglycerol -> Glycerol + Galactose in the cytosol. Galactosylglycerol galactohydrolase (EC 3.2.1.23), no gene assigned.
- H2O + Digalactosylceramide -> Galactose + Cerebroside in the cytosol. Digalactosylceramide galactohydrolase (EC 3.2.1.22), no gene assigned.
- H2O + N-Acetylmuramoyl-Ala <-> L-Alanine + N-Acetyl-D-muramoate in the cytosol. N-Acetylmuramoyl-Ala amidohydrolase (EC 3.5.1.28), no gene assigned.
- H2O + N-Acetylmuramoyl-Ala <-> L-Alanine + N-Acetylmuramate in the cytosol. N-Acetylmuramoyl-Ala amidohydrolase (EC 3.5.1.28), no gene assigned.
- H2O + Globoside -> N-Acetyl-D-chondrosamine + Trihexosylceramide in the cytosol. Trihexosylceramide N-acetylhexosaminohydrolase (EC 3.2.1.52), no gene assigned.
- 3-Phospho-D-erythronate <-> H2O + Phosphoenol-4-deoxy-3-tetrulosonate in the cytosol. 3-Phospho-D-erythronate hydro-lyase (EC 4.2.1.11), no gene assigned.
- NADP + Phosphate + L-Glutamate1-semialdehyde <-> NADPH + L-Glutamyl 1-phosphate in the cytosol. (S)-4-Amino-5-oxopentanoate:NADP+ 5-oxidoreductase (EC 1.2.1.41), no gene assigned.
- FADH2 + 3alpha,7alpha-Dihydroxy-5beta-cholest-24-enoyl-CoA -> FAD + 3alpha,7alpha-Dihydroxy-5beta-cholestanoyl-CoA in the cytosol. rxn03129 (EC 1.3.99.-), no gene assigned.
- FADH2 + 3alpha,7alpha,12alpha-Trihydroxy-5beta-cholest-24-enoyl-CoA -> FAD + 3alpha,7alpha,12alpha-Trihydroxy-5beta-cholestanoyl-CoA in the cytosol. rxn03148 (EC 1.3.99.-), no gene assigned.
- H2O + ATP + Selenomethionine <-> Phosphate + PPi + Se-Adenosylselenomethionine in the cytosol. ATP:L-methione S-adenosyltransferase (EC 2.5.1.6), no gene assigned.
- NAD + 5beta-Cholestane-3alpha,7alpha,26-triol <-> NADH + H+ + 3alpha,7alpha-Dihydroxy-5beta-cholestan-26-al in the cytosol. rxn03282 (EC 1.1.1.1), no gene assigned.
- H2O + NAD + 3alpha,7alpha-Dihydroxy-5beta-cholestan-26-al -> NADH + 2 H+ + 3alpha,7alpha-Dihydroxy-5beta-cholestanate in the cytosol. 3alpha,7alpha-Dihydroxy-5beta-cholestan-26-al:NAD+ oxidoreductase (EC 1.2.1.3), no gene assigned.
- H2O + Selenocystathionine <-> NH3 + 2-Oxobutyrate + Selenocysteine in the cytosol. Selenocystathionine Lysteine-lyase (deaminating) (EC 4.4.1.1), no gene assigned.
- H2O + Se-Adenosylselenohomocysteine <-> Adenosine + Selenohomocysteine in the cytosol. Se-Adenosylselenohomocysteine hydrolase (EC 3.3.1.1), no gene assigned.
- 2 H2O + 4 H+ + Bilirubin-bisglucuronoside -> 2 Glucuronate + D-Urobilinogen in the cytosol. Bilirubin beta-diglucuronide glucuronosohydrolase (EC 3.2.1.31), no gene assigned.
- 2 H2O + 6 H+ + Bilirubin-bisglucuronoside + Donor <-> 2 Glucuronate + D-Urobilinogen + Oxidized donor in the cytosol. Bilirubin beta-diglucuronide glucuronosohydrolase (EC 1.-.-.-, 3.2.1.31), no gene assigned.
- ATP + NH3 + Undecaprenyl-diphospho-N-acetylmuramoyl--N-acetylglucosamine-L-ala-D-glu-meso-2-6-diaminopimeloyl-D-ala-D-ala -> ADP + Phosphate + H+ + Undecaprenyl-diphospho-N-acetylmuramoyl-(N-acetylglucosamine)-L-alanyl-D-glutaminyl-meso-2,6-diaminopimeloyl-D-alanyl-D-alanine in the cytosol. Undecaprenyl-diphospho-N-acetylmuramoyl-(N-acetylglucosamine)- (EC 6.3.1.2), no gene assigned.
- H2O + GA1 -> Galactose + GA2 in the cytosol. Gal-beta1->3GalNAc-beta1->4Gal-beta1->4Glc-beta1->1'Cer (EC 3.2.1.23), no gene assigned.
- H2O + GA2 -> N-Acetyl-D-chondrosamine + LacCer in the cytosol. beta-D-Galactosyl-1,4-beta-D-glucosylceramide (EC 3.2.1.52), no gene assigned.
- trans-3-Chloro-2-propene-1-ol -> 2 H+ + 3-Chloroallyl aldehyde in the cytosol. rxn03548 (EC 1.1.1.1), no gene assigned.
- H2O + 3-Chloroallyl aldehyde -> 3 H+ + cis-3-Chloroacrylic acid in the cytosol. ADPglucose:sn-glycerol-3-phosphate 2-beta-D-glucosyltransferase (EC 1.2.1.3), no gene assigned.
- cis-3-Chloro-2-propene-1-ol -> 2 H+ + 3-Chloroallyl aldehyde in the cytosol. rxn03549 (EC 1.1.1.1), no gene assigned.
- Isopentenyldiphosphate + all-trans-Hexaprenyl diphosphate -> PPi + all-trans-Heptaprenyl diphosphate in the cytosol. trans-hexaprenyltranstransferase (EC 2.5.1.30), no gene assigned.
- NADH + H+ + L-Sorbose -> NAD + L-Iditol in the cytosol. L-iditol:NAD+ 2-oxidoreductase (EC 1.1.1.14), no gene assigned.
- NADPH + H+ + CoA-disulfide -> NADP + 2 CoA in the cytosol. CoA:NADP+ oxidoreductase (EC 1.8.1.14), no gene assigned.
- Isopentenyldiphosphate + all trans Decaprenyl diphosphate -> PPi + Bactoprenyl diphosphate in the cytosol. di-trans,poly-cis-decaprenyl-diphosphate:isopentenyl-diphosphate (EC 2.5.1.31), no gene assigned.
- Undecaprenyl-diphospho-N-acetylmuramoyl--N-acetylglucosamine-L-ala-D-glu-meso-2-6-diaminopimeloyl-D-ala-D-ala + two linked disacharide pentapeptide murein units (uncrosslinked, middle of chain) <-> Bactoprenyl diphosphate + three linked disacharide pentapeptide murein units (uncrosslinked, middle of chain) in the cytosol. murein polymerizing transglycosylase 2 (three linked units), no gene assigned.
- three linked disacharide pentapeptide murein units (uncrosslinked, middle of chain) <-> 2 D-Alanine + three disacharide linked murein units (pentapeptide crosslinked tetrapeptide (A2pm->D-ala) tetrapeptide corsslinked tetrapeptide (A2pm->D-ala)) (middle of chain) in the cytosol. murein crosslinking transpeptidase 1A:(A2pm->D-ala) (periplasm), no gene assigned.
- H2O + two disacharide linked murein units, pentapeptide crosslinked tetrapeptide (A2pm->D-ala) (middle of chain) <-> D-Alanine + two disacharide linked murein units, tetrapeptide corsslinked tetrapeptide (A2pm->D-ala) (middle of chain) in the cytosol. murein D,D-carboxypeptidase (murein5px4p) (periplasm) (EC 3.4.16.4), no gene assigned.
- H2O + three disacharide linked murein units (pentapeptide crosslinked tetrapeptide (A2pm->D-ala) tetrapeptide corsslinked tetrapeptide (A2pm->D-ala)) (middle of chain) <-> D-Alanine + three disacharide linked murein units (tetrapeptide crosslinked tetrapeptide (A2pm->D-ala) & tetrapeptide corsslinked tetrapeptide (A2pm->D-ala)) (middle of chain) in the cytosol. murein D,D-carboxypeptidase (murein5px4px4p) (periplasm) (EC 3.4.16.4), no gene assigned.
- H2O + two linked disacharide pentapeptide murein units (uncrosslinked, middle of chain) <-> D-Alanine + two linked disacharide pentapeptide and tetrapeptide murein units (uncrosslinked, middle of chain) in the cytosol. murein D,D-carboxypeptidase (murein5p5p) (periplasm) (EC 3.4.16.4), no gene assigned.
- H2O + two linked disacharide pentapeptide and tetrapeptide murein units (uncrosslinked, middle of chain) <-> D-Alanine + two linked disacharide tetrapeptide murein units (uncrosslinked, middle of chain) in the cytosol. murein D,D-carboxypeptidase (murein5p4p) (periplasm) (EC 3.4.16.4), no gene assigned.
- H2O + two linked disacharide pentapeptide and tripeptide murein units (uncrosslinked, middle of chain) <-> D-Alanine + two linked disacharide tetrapeptide and tripeptide murein units (uncrosslinked, middle of chain) in the cytosol. murein D,D-carboxypeptidase (murein5p3p) (periplasm) (EC 3.4.16.4), no gene assigned.
- H2O + two linked disacharide tetrapeptide murein units (uncrosslinked, middle of chain) <-> D-Alanine + two linked disacharide tetrapeptide and tripeptide murein units (uncrosslinked, middle of chain) in the cytosol. murein L,D-carboxypeptidase (murein4p4p) (periplasm) (EC 3.4.17.13), no gene assigned.
- H2O + two linked disacharide tetrapeptide and tripeptide murein units (uncrosslinked, middle of chain) <-> D-Alanine + two linked disacharide tripeptide murein units (uncrosslinked, middle of chain) in the cytosol. murein L,D-carboxypeptidase (murein4p3p) (periplasm) (EC 3.4.17.13), no gene assigned.